L-arabinan degradation in Flavobacterium aquicola

Class: Glycan metabolism. Proteins placed by automatic annotation (unreviewed entries).

Other members. Genes: C8P67_109100 (A0A3E0EDZ3)
